EMBL GEMs Flavobacterium subsaxonicum WB 4 1 42 DSM 21790: Nucleotide Metabolism
Organism: Flavobacterium subsaxonicum WB 4 1 42 DSM 21790
3 reactions and 3 genes.
The model file names no subsystems; reactions are grouped by the subsystem or pathway that their identifiers have in BiGG, VMH, KEGG or MetaCyc, so a group may be only a fragment of its pathway.

1. Adenylate kinase (Inorganic triphosphate) (ADK2), EC 2.7.4.3
   AMP + Inorganic triphosphate ⇌ ADP + Diphosphate  (cytosol)
   Genes: WP_026990803.1

2. CTP synthase  NH3 (CTPS1), EC 6.3.4.2
   ATP + Ammonium + UTP → ADP + CTP + 2 H+ + Phosphate  (cytosol)
   Genes: WP_026992938.1

3. 5-Methylcytosine aminohydrolase (MCSNAH), EC 3.5.4.1
   H+ + H2O + 5-Methylcytosine ⇌ Ammonium + Thymine  (cytosol)
   Genes: WP_026991134.1